TRNA-queuosine biosynthesis in Marinobacterium mangrovicola

Class: tRNA modification. Proteins placed by automatic annotation (unreviewed entries).

Member: preQ1 synthase (EC 1.7.1.13). Genes: queF (CLV83_0190, A0A4R1GIJ2)
  7-aminomethyl-7-carbaguanine + 2 NADP(+) = 7-cyano-7-carbaguanine + 2 NADPH + 3 H(+) [RHEA:13409]
Member: tRNA-guanosine(34) preQ1 transglycosylase (EC 2.4.2.29). Genes: tgt (CLV83_2798, A0A4R1GG44)
  7-aminomethyl-7-carbaguanine + guanosine(34) in tRNA = 7-aminomethyl-7-carbaguanosine(34) in tRNA + guanine [RHEA:24104]
Member: S-adenosylmethionine:tRNA ribosyltransferase-isomerase (EC 2.4.99.17). Genes: queA (CLV83_2799, A0A4R1GG21)
  7-aminomethyl-7-carbaguanosine(34) in tRNA + S-adenosyl-L-methionine = epoxyqueuosine(34) in tRNA + adenine + L-methionine + 2 H(+) [RHEA:32155]
Member: epoxyqueuosine reductase (EC 1.17.99.6). Genes: queG (CLV83_2542, A0A4R1GC89)
  epoxyqueuosine(34) in tRNA + AH2 = queuosine(34) in tRNA + A + H2O [RHEA:32159]
